Lipoprotein biosynthesis (N-acyl transfer) in Vibrio maritimus

Class: Protein modification. Proteins placed by automatic annotation (unreviewed entries).

Member: apolipoprotein N-acyltransferase (EC 2.3.1.269). Genes: lnt (JCM19235_1646, A0A090S5M8), lnt (JCM19240_3147, A0A090THJ6)
  N-terminal S-1,2-diacyl-sn-glyceryl-L-cysteinyl-[lipoprotein] + a glycerophospholipid = N-acyl-S-1,2-diacyl-sn-glyceryl-L-cysteinyl-[lipoprotein] + a 2-acyl-sn-glycero-3-phospholipid + H(+) [RHEA:48228]
